Viral life cycle - HIV-1 - Shewanella khirikhana
KEGG pathway skh03250
Organism: Shewanella khirikhana (Prokaryotes > Bacteria > other Gammaproteobacteria > Shewanella)
Projected from a reference pathway through KEGG orthologs, so not all of it need apply to this organism.
Class: Genetic Information Processing > Information processing in viruses

## Genes
- STH12_02349: Peptidyl-prolyl cis-trans isomerase cyp18 [K03767; EC 5.2.1.8]
